Tyrosine metabolism in unclassified Oscillibacter (metagenomic species pangenome msp_0423)
Subsystem of Gut microbiome atlas model msp_0423, a genome-scale metabolic model of unclassified Oscillibacter (metagenomic species pangenome msp_0423). It holds 7 reactions.
The model file names no subsystems; reactions are grouped by the subsystem or pathway that their identifiers have in BiGG, VMH, KEGG or MetaCyc, so a group may be only a fragment of its pathway.

reaction | equation | compartment | EC | gene rule | PMID
3-Fumarylpyruvate acylhydrolase | H2O + 3-Fumarylpyruvate → Pyruvate + H+ + Fumarate | cytosol | 3.7.1.5 | - | -
rxn01203 | 2,4-Dihydroxyhept-2-enedioate → Pyruvate + 4-Oxobutanoate | cytosol | 4.1.2.- | - | -
5-carboxymethyl-2-hydroxymuconic-semialdehyde:NAD+ oxidoreductase | H2O + NAD + 5-Carboxymethyl-2-hydroxymuconic semialdehyde → NADH + 2 H+ + 5-Carboxymethyl-2-hydroxymuconate | cytosol | 1.2.1.45, 1.2.1.60 | - | -
5-Carboxymethyl-2-hydroxymuconate | 5-Carboxymethyl-2-hydroxymuconate → 5-Carboxy-2-oxohept-3-enedioate | cytosol | 5.3.3.10 | - | -
5-Oxopent-3-ene-1,2,5-tricarboxylate carboxy-lyase | H+ + 5-Carboxy-2-oxohept-3-enedioate → CO2 + 2-Hydroxyhepta-2,4-dienedioate | cytosol | 4.1.1.68 | - | -
rxn02885 | 2-Hydroxyhepta-2,4-dienedioate → 2-Oxohept-3-enedioate | cytosol | 5.3.3.- | - | -
5-Carboxymethyl-2-hydroxymuconic-semialdehyde:NADP+ oxidoreductase | H2O + NADP + 5-Carboxymethyl-2-hydroxymuconic semialdehyde → NADPH + 2 H+ + 5-Carboxymethyl-2-hydroxymuconate | cytosol | 1.2.1.45 | - | -